Alanine and aspartate metabolism in Alistipes onderdonkii ERR2221102
Subsystem of AGORA2 Alistipes onderdonkii ERR2221102, a genome-scale metabolic model of Alistipes onderdonkii ERR2221102, version 2.01. It holds 8 reactions and 9 genes.

1. Alanine dehydrogenase (EC 1.4.1.1)
   L-alanine + H2O + NAD+ <=> H+ + NADH + Ammonium + Pyruvate  (cytosol)
   Genes: ERR2221102.contigs.RAST.CDS.2840

2. Alanine Racemase, EC 5.1.1.1
   L-alanine <=> D-alanine  (cytosol)
   Genes: ERR2221102.contigs.RAST.CDS.3004

3. D-alanine--D-alanine ligase (EC 6.3.2.4)
   2 D-alanine + ATP => ADP + D-Alanyl-D-alanine + H+ + phosphate  (cytosol)

4. Argininosuccinate Synthase, EC 6.3.4.5
   L-aspartate + ATP + L-citrulline => AMP + N(omega)-(L-Arginino)succinate + H+ + Diphosphate  (cytosol)
   Genes: ERR2221102.contigs.RAST.CDS.1019

5. Argininosuccinate Lyase, EC 4.3.2.1
   N(omega)-(L-Arginino)succinate <=> L-arginine + Fumarate  (cytosol)
   Genes: ERR2221102.contigs.RAST.CDS.1026

6. Asparagine Synthase (Glutamine-Hydrolysing), EC 6.3.5.4
   L-aspartate + ATP + L-glutamine + H2O => AMP + L-asparagine + L-glutamate + H+ + Diphosphate  (cytosol)
   Genes: ERR2221102.contigs.RAST.CDS.440

7. Aspartate Transaminase, EC 2.6.1.1
   2-Oxoglutarate + L-aspartate <=> L-glutamate + Oxaloacetate  (cytosol)
   Genes: ERR2221102.contigs.RAST.CDS.1523 or ERR2221102.contigs.RAST.CDS.2112 or ERR2221102.contigs.RAST.CDS.2571

8. L-aspartase, EC 4.3.1.1
   L-aspartate => Fumarate + Ammonium  (cytosol)
   Genes: ERR2221102.contigs.RAST.CDS.2782